# Toluene degradation - Mycolicibacterium vaccae
KEGG pathway mvq00623
Organism: Mycolicibacterium vaccae (Prokaryotes > Bacteria > Actinomycetota > Mycolicibacterium)
The steps and any description are KEGG's general ones. This genome's genes are matched to them by orthology.
Class: Metabolism > Xenobiotics biodegradation and metabolism

## Reactions
* E-Phenylitaconyl-CoA => (2S)-[(R)-Hydroxy(phenyl)methyl]succinyl-CoA. E-Phenylitaconyl-CoA + H2O <=> (2S)-[(R)-Hydroxy(phenyl)methyl]succinyl-CoA (R05599, EC 4.2.1.180). Catalysed by (E)-benzylidenesuccinyl-CoA hydratase: paaG (MYVA_1802).
* 4-Methylcatechol => 3-Methyl-cis,cis-hexadienedioate. 4-Methylcatechol + Oxygen <=> 3-Methyl-cis,cis-hexadienedioate (R05299, EC 1.13.11.1). Catalysed by catechol 1,2-dioxygenase: MYVA_5332.
* 3-Chloro-2-methyldienelactone => 3-Chloro-2-methylmaleylacetate. 3-Chloro-2-methyldienelactone + H2O <=> 3-Chloro-2-methylmaleylacetate (R09220, EC 3.1.1.45). Catalysed by carboxymethylenebutenolidase: MYVA_2256, MYVA_3039.
* 2-Chloro-5-methyl-cis-dienelactone => 2-Chloro-5-methylmaleylacetate. 2-Chloro-5-methyl-cis-dienelactone + H2O <=> 2-Chloro-5-methylmaleylacetate (R09222, EC 3.1.1.45). Catalysed by carboxymethylenebutenolidase: MYVA_2256, MYVA_3039.
